Nitrogen metabolism in Botrytis fragariae

Class: Energy metabolism. Proteins placed by automatic annotation (unreviewed entries).

Member: glutamate synthase (NADH) (EC 1.4.1.14). Genes: Bfra_009432 (A0A8H6ANR3)
  2 L-glutamate + NAD(+) = L-glutamine + 2-oxoglutarate + NADH + H(+) [RHEA:13753]
